Organism: Christiangramia flava JLT2011. Proteins placed by automatic annotation (unreviewed entries).

Member: beta-ketoacyl-[acyl-carrier-protein] synthase III (EC 2.3.1.180). Genes: fabH (GRFL_1453, A0A1L7I3I5), fabH (GRFL_2476, A0A1L7I6H7)
  malonyl-[ACP] + acetyl-CoA + H(+) = 3-oxobutanoyl-[ACP] + CO2 + CoA [RHEA:12080]
Member: 3-oxoacyl-[acyl-carrier-protein] reductase (EC 1.1.1.100). Genes: GRFL_3496 (A0A1L7I9G7)
  a (3R)-hydroxyacyl-[ACP] + NADP(+) = a 3-oxoacyl-[ACP] + NADPH + H(+) [RHEA:17397]
Member: beta-ketoacyl-[acyl-carrier-protein] synthase I (EC 2.3.1.41); beta-ketoacyl-[acyl-carrier-protein] synthase II (EC 2.3.1.179). Genes: GRFL_1492 (A0A1L7I3N9)
  a fatty acyl-[ACP] + malonyl-[ACP] + H(+) = a 3-oxoacyl-[ACP] + holo-[ACP] + CO2 [RHEA:22836]
  (9Z)-hexadecenoyl-[ACP] + malonyl-[ACP] + H(+) = 3-oxo-(11Z)-octadecenoyl-[ACP] + holo-[ACP] + CO2 [RHEA:55040]
Other members. Genes: GRFL_1454 (A0A1L7I3I0), acpP (GRFL_1491, A0A1L7I528)

Pathway: fatty acid biosynthesis (lipid metabolism) in Christiangramia flava JLT2011.
